Organism: Roseospira visakhapatnamensis. Proteins placed by automatic annotation (unreviewed entries).

Sub-pathway: L-valine from pyruvate
Step 1 of 4: acetolactate synthase (EC 2.2.1.6). Genes: GGD89_000507 (A0A7W6RAN0), GGD89_000508 (A0A7W6RB55)
  2 pyruvate + H(+) = (2S)-2-acetolactate + CO2 [RHEA:25249]
Step 2 of 4: ketol-acid reductoisomerase (NADP(+)) (EC 1.1.1.86); ketol-acid reductoisomerase [NAD(P)(+)] (EC 1.1.1.383). Genes: ilvC (GGD89_000506, A0A7W6RBI1)
  (2R)-2,3-dihydroxy-3-methylbutanoate + NADP(+) = (2S)-2-acetolactate + NADPH + H(+) [RHEA:22068]
  (2R,3R)-2,3-dihydroxy-3-methylpentanoate + NADP(+) = (S)-2-ethyl-2-hydroxy-3-oxobutanoate + NADPH + H(+) [RHEA:13493]
Step 3 of 4: dihydroxy-acid dehydratase (EC 4.2.1.9). Genes: ilvD (GGD89_003141, A0A7W6WBF6)
  (2R)-2,3-dihydroxy-3-methylbutanoate = 3-methyl-2-oxobutanoate + H2O [RHEA:24809]
  (2R,3R)-2,3-dihydroxy-3-methylpentanoate = (S)-3-methyl-2-oxopentanoate + H2O [RHEA:27694]
Step 4 of 4: branched-chain-amino-acid transaminase (EC 2.6.1.42). Genes: ilvE (GGD89_002601, A0A7W6REA0)
  L-isoleucine + 2-oxoglutarate = (S)-3-methyl-2-oxopentanoate + L-glutamate [RHEA:24801]
  L-leucine + 2-oxoglutarate = 4-methyl-2-oxopentanoate + L-glutamate [RHEA:18321]
  L-valine + 2-oxoglutarate = 3-methyl-2-oxobutanoate + L-glutamate [RHEA:24813]

Pathway: L-valine biosynthesis (amino-acid biosynthesis) in Roseospira visakhapatnamensis.
